Organism: Leishmania mexicana MHOM/GT/2001/U1103. Proteins placed by automatic annotation (unreviewed entries).

Sub-pathway: L-glutamate from L-proline
Step 2 of 2: L-glutamate gamma-semialdehyde dehydrogenase (EC 1.2.1.88). Genes: LMXM_03_0200 (E9AJQ5)
  L-glutamate 5-semialdehyde + NAD(+) + H2O = L-glutamate + NADH + 2 H(+) [RHEA:30235]

Pathway: L-proline degradation into L-glutamate (amino-acid degradation) in Leishmania mexicana MHOM/GT/2001/U1103.
